Polyketide sugar unit biosynthesis - Pseudomonas cucumis
KEGG pathway pcuc00523
Organism: Pseudomonas cucumis (Prokaryotes > Bacteria > other Gammaproteobacteria > Pseudomonas)
Projected from a reference pathway through KEGG orthologs, so not all of it need apply to this organism.
Only part of this genome's gene assignments is listed here.
Class: Metabolism > Metabolism of terpenoids and polyketides

dTDP-L-Rha biosynthesis, Glc-1P => dTDP-L-Rha (module M00793, complete in this genome)
1) D-Glucose 1-phosphate => dTDP-glucose. dTTP + D-Glucose 1-phosphate <=> Diphosphate + dTDP-glucose (R02328, EC 2.7.7.24). Catalysed by glucose-1-phosphate thymidylyltransferase: rfbA (PSH97_10790), rfbA (PSH97_20175).
2) dTDP-glucose => dTDP-4-oxo-6-deoxy-D-glucose. dTDP-glucose <=> dTDP-4-oxo-6-deoxy-D-glucose + H2O (R06513, EC 4.2.1.46). Catalysed by dTDP-glucose 4,6-dehydratase: rfbB (PSH97_10785), rfbB (PSH97_20185).
3) dTDP-4-oxo-6-deoxy-D-glucose <=> dTDP-4-dehydro-beta-L-rhamnose (R06514, EC 5.1.3.13). Catalysed by dTDP-4-dehydrorhamnose 3,5-epimerase: rfbC (PSH97_01305), PSH97_07820, rfbC (PSH97_10795).
4) dTDP-4-dehydro-beta-L-rhamnose => dTDP-L-rhamnose. dTDP-L-rhamnose + NADP+ <=> dTDP-4-dehydro-beta-L-rhamnose + NADPH + H+ (R02777, EC 1.1.1.133). Catalysed by dTDP-4-dehydrorhamnose reductase: rfbD (PSH97_20180), PSH97_24865.

Modules complete in this genome
dTDP-L-Rha biosynthesis, Glc-1P => dTDP-L-Rha (M00793)
